A KEGG organism pathway
Organism: Cyclobacterium marinum (Prokaryotes > Bacteria > Bacteroidota > Cyclobacterium)
Derived from the reference map by orthology, which does not show that the pathway is active here.

## Reaction sequence 1
1. Pyruvate => (S)-2-Acetolactate. (S)-2-Acetolactate + CO2 <=> 2 Pyruvate (R00226, EC 2.2.1.6). Catalysed by acetolactate synthase I/II/III large subunit: Cycma_2376, Cycma_4854; acetolactate synthase I/III small subunit: Cycma_2377.
2. (S)-2-Acetolactate <=> 3-Hydroxy-3-methyl-2-oxobutanoic acid (R05071, EC 1.1.1.86). Catalysed by ketol-acid reductoisomerase: Cycma_2378.
3. 3-Hydroxy-3-methyl-2-oxobutanoic acid <=> (R)-2,3-Dihydroxy-3-methylbutanoate. (R)-2,3-Dihydroxy-3-methylbutanoate + NADP+ <=> 3-Hydroxy-3-methyl-2-oxobutanoic acid + NADPH + H+ (R04440, EC 1.1.1.86). Catalysed by ketol-acid reductoisomerase: Cycma_2378.
  Alternative to steps 2-3: (S)-2-Acetolactate => (R)-2,3-Dihydroxy-3-methylbutanoate. (R)-2,3-Dihydroxy-3-methylbutanoate + NADP+ <=> (S)-2-Acetolactate + NADPH + H+ (R04439, EC 1.1.1.86). Catalysed by ketol-acid reductoisomerase: Cycma_2378.
4. (R)-2,3-Dihydroxy-3-methylbutanoate => 3-Methyl-2-oxobutanoic acid. (R)-2,3-Dihydroxy-3-methylbutanoate <=> 3-Methyl-2-oxobutanoic acid + H2O (R04441, EC 4.2.1.9). Catalysed by dihydroxy-acid dehydratase: Cycma_2375.
5. 3-Methyl-2-oxobutanoic acid => L-Valine. L-Valine + 2-Oxoglutarate <=> 3-Methyl-2-oxobutanoic acid + L-Glutamate (R01214, EC 2.6.1.42). Catalysed by branched-chain amino acid aminotransferase: Cycma_0356, Cycma_0999, Cycma_4745.
6. New starting compound: 2-Oxobutanoate => (S)-2-Aceto-2-hydroxybutanoate. Pyruvate + 2-Oxobutanoate <=> (S)-2-Aceto-2-hydroxybutanoate + CO2 (R08648, EC 2.2.1.6). Catalysed by acetolactate synthase I/II/III large subunit: Cycma_2376, Cycma_4854; acetolactate synthase I/III small subunit: Cycma_2377.
7. (S)-2-Aceto-2-hydroxybutanoate <=> (R)-3-Hydroxy-3-methyl-2-oxopentanoate (R05069, EC 1.1.1.86). Catalysed by ketol-acid reductoisomerase: Cycma_2378.
8. (R)-3-Hydroxy-3-methyl-2-oxopentanoate <=> (R)-2,3-Dihydroxy-3-methylpentanoate. (R)-2,3-Dihydroxy-3-methylpentanoate + NADP+ <=> (R)-3-Hydroxy-3-methyl-2-oxopentanoate + NADPH + H+ (R05068, EC 1.1.1.86). Catalysed by ketol-acid reductoisomerase: Cycma_2378.
9. (R)-2,3-Dihydroxy-3-methylpentanoate => (S)-3-Methyl-2-oxopentanoic acid. (R)-2,3-Dihydroxy-3-methylpentanoate <=> (S)-3-Methyl-2-oxopentanoic acid + H2O (R05070, EC 4.2.1.9). Catalysed by dihydroxy-acid dehydratase: Cycma_2375.
10. (S)-3-Methyl-2-oxopentanoic acid => L-Isoleucine. L-Isoleucine + 2-Oxoglutarate <=> (S)-3-Methyl-2-oxopentanoic acid + L-Glutamate (R02199, EC 2.6.1.42). Catalysed by branched-chain amino acid aminotransferase: Cycma_0356, Cycma_0999, Cycma_4745.

## Reaction sequence 2
1. Pyruvate => (R)-2-Methylmalate. Acetyl-CoA + Pyruvate + H2O <=> (R)-2-Methylmalate + CoA (R07399, EC 2.3.3.21). Catalysed by (R)-citramalate synthase: Cycma_2382.
2. (R)-2-Methylmalate => 2-Methylmaleate. (R)-2-Methylmalate <=> 2-Methylmaleate + H2O (R03896, EC 4.2.1.35). Catalysed by 3-isopropylmalate/(R)-2-methylmalate dehydratase large subunit: Cycma_2380; 3-isopropylmalate/(R)-2-methylmalate dehydratase small subunit: Cycma_2381.
3. 2-Methylmaleate => D-erythro-3-Methylmalate. 2-Methylmaleate + H2O <=> D-erythro-3-Methylmalate (R03898, EC 4.2.1.35). Catalysed by 3-isopropylmalate/(R)-2-methylmalate dehydratase large subunit: Cycma_2380; 3-isopropylmalate/(R)-2-methylmalate dehydratase small subunit: Cycma_2381.
4. D-erythro-3-Methylmalate => 2-Oxobutanoate. 2-Oxobutanoate + CO2 + NADH + H+ <=> D-erythro-3-Methylmalate + NAD+ (R00994, EC 1.1.1.85). Catalysed by 3-isopropylmalate dehydrogenase: Cycma_2383.

## Reaction sequence 3
1. 3-Methyl-2-oxobutanoic acid + Acetyl-CoA => alpha-Isopropylmalate. alpha-Isopropylmalate + CoA <=> Acetyl-CoA + 3-Methyl-2-oxobutanoic acid + H2O (R01213, EC 2.3.3.13). Catalysed by 2-isopropylmalate synthase: Cycma_1011, Cycma_2379.
2. alpha-Isopropylmalate <=> (2R,3S)-3-Isopropylmalate. alpha-Isopropylmalate <=> 2-Isopropylmaleate + H2O (R03968, EC 4.2.1.33). Catalysed by 3-isopropylmalate/(R)-2-methylmalate dehydratase large subunit: Cycma_2380; 3-isopropylmalate/(R)-2-methylmalate dehydratase small subunit: Cycma_2381. Then: (2R,3S)-3-Isopropylmalate <=> 2-Isopropylmaleate + H2O (R04001, EC 4.2.1.33). Catalysed by 3-isopropylmalate/(R)-2-methylmalate dehydratase large subunit: Cycma_2380; 3-isopropylmalate/(R)-2-methylmalate dehydratase small subunit: Cycma_2381.
3. (2R,3S)-3-Isopropylmalate => 4-Methyl-2-oxopentanoate. (2R,3S)-3-Isopropylmalate + NAD+ <=> (2S)-2-Isopropyl-3-oxosuccinate + NADH + H+ (R04426, EC 1.1.1.85). Catalysed by 3-isopropylmalate dehydrogenase: Cycma_2383. Then: 4-Methyl-2-oxopentanoate + CO2 <=> (2S)-2-Isopropyl-3-oxosuccinate (R01652). Non-enzymatic.

## Further reactions
  3-Methyl-2-oxobutanoic acid <=> L-Valine. L-Valine + Pyruvate <=> 3-Methyl-2-oxobutanoic acid + L-Alanine (R01215, EC 2.6.1.66). Catalysed by alanine-synthesizing transaminase: Cycma_0823.
  3-Methyl-2-oxobutanoic acid => L-Valine. L-Valine + H2O + NAD+ <=> 3-Methyl-2-oxobutanoic acid + Ammonia + NADH + H+ (R01434, EC 1.4.1.9). Catalysed by leucine dehydrogenase: Cycma_2079.
  (S)-3-Methyl-2-oxopentanoic acid => L-Isoleucine. L-Isoleucine + NAD+ + H2O <=> (S)-3-Methyl-2-oxopentanoic acid + Ammonia + NADH + H+ (R02196, EC 1.4.1.9). Catalysed by leucine dehydrogenase: Cycma_2079.
  L-Leucine <=> 4-Methyl-2-oxopentanoate. L-Leucine + H2O + NAD+ <=> 4-Methyl-2-oxopentanoate + Ammonia + NADH + H+ (R01088, EC 1.4.1.9). Catalysed by leucine dehydrogenase: Cycma_2079.
  L-Leucine <=> 4-Methyl-2-oxopentanoate. L-Leucine + 2-Oxoglutarate <=> 4-Methyl-2-oxopentanoate + L-Glutamate (R01090, EC 2.6.1.42). Catalysed by branched-chain amino acid aminotransferase: Cycma_0356, Cycma_0999, Cycma_4745.

Name of this pathway: Valine, leucine and isoleucine biosynthesis - Cyclobacterium marinum
KEGG pathway cmr00290
Class: Metabolism > Amino acid metabolism

## Modules complete in this genome
  Valine/isoleucine biosynthesis, pyruvate => valine / 2-oxobutanoate => isoleucine (M00019)
  Isoleucine biosynthesis, pyruvate => 2-oxobutanoate (M00535)
  Leucine biosynthesis, 2-oxoisovalerate => 2-oxoisocaproate (M00432)
